Cell wall organisation > hemicellulose > xyloglucan > modification and degradation > 1,2-alpha-fucosidase
Gossypium hirsutum, MapMan bin assignment (PLAZA 5.0)

Identifier: 21.2.1.2.3
Parent bin: Cell wall organisation > hemicellulose > xyloglucan > modification and degradation

Genes assigned to this bin (4):
- Gohir.D12G021900
- Gohir.D12G021700
- Gohir.A12G021350
- Gohir.A12G021400
